Organism: Robertmurraya kyonggiensis. Proteins placed by automatic annotation (unreviewed entries).

Sub-pathway: (S)-allantoin from urate
Step 3 of 3: 2-oxo-4-hydroxy-4-carboxy-5-ureidoimidazoline decarboxylase (EC 4.1.1.97). Genes: uraD (FA727_14225, A0A4V5P363)
  5-hydroxy-2-oxo-4-ureido-2,5-dihydro-1H-imidazole-5-carboxylate + H(+) = (S)-allantoin + CO2 [RHEA:26301]

Pathway: urate degradation (purine metabolism) in Robertmurraya kyonggiensis.
